A KEGG organism pathway
Organism: Diachasma alloeum (Eukaryotes > Animals > Insects > Hymenoptera)
Genes are placed on KEGG's reference pathway by orthology. The organism may not use every step.

Reactions
* UDP-alpha-D-galactose + Procollagen 5-hydroxy-L-lysine <=> UDP + 5-(D-Galactosyloxy)-L-lysine-procollagen (R03380, EC 2.4.1.50). Catalysed by collagen beta-1,O-galactosyltransferase: 107048543; lysyl hydroxylase/galactosyltransferase/glucosyltransferase: 107042269.
* UDP-glucose + 5-(D-Galactosyloxy)-L-lysine-procollagen <=> UDP + 1,2-D-Glucosyl-5-D-(galactosyloxy)-L-lysine-procollagen (R04491, EC 2.4.1.66). Catalysed by lysyl hydroxylase/galactosyltransferase/glucosyltransferase: 107042269.
* UDP-N-acetyl-D-galactosamine + [Protein]-L-serine <=> UDP + Tn antigen (R05907, EC 2.4.1.41). Catalysed by polypeptide N-acetylgalactosaminyltransferase: Pgant35A (107035774), Pgant9 (107045552), Pgant7 (107046684), Pgant6 (107038904), 107038994, Pgant5 (107039013), 107040931.
* UDP-D-galactose + Tn antigen <=> UDP + Thomsen-Friedenreich antigen (R05908, EC 2.4.1.122). Catalysed by glycoprotein-N-acetylgalactosamine 3-beta-galactosyltransferase: 107042078, C1GalTA (107039784).
* Dolichyl phosphate D-mannose + [Protein]-L-serine <=> Dolichyl phosphate + G13027 (R07620, EC 2.4.1.109). Catalysed by dolichyl-phosphate-mannose-protein mannosyltransferase: rt (107036269), twisted (107038513).
* UDP-D-xylose + G13051 <=> UDP + G03532 (R09290, EC 2.4.2.42). Catalysed by UDP-D-xylose:beta-D-glucoside alpha-1,3-D-xylosyltransferase: shams (107041042).
* GDP-L-fucose + [Protein]-L-serine <=> GDP + G13052 (R09295, EC 2.4.1.221). Catalysed by peptide-O-fucosyltransferase: O-fut1 (107035566), O-fut2 (107043723).
* UDP-N-acetyl-D-glucosamine + G13052 <=> UDP + G13053 (R09296, EC 2.4.1.222). Catalysed by fringe: fng (107044117).
* UDP-N-acetyl-D-glucosamine + [Protein]-L-serine <=> UDP + G12573 (R09304, EC 2.4.1.255). Catalysed by protein O-GlcNAc transferase: sxc (107047598); EGF domain-specific O-GlcNAc transferase: Eogt (107036352).
* UDP-D-glucose + [Protein]-L-serine <=> UDP + G13051 (R09315, EC 2.4.1.376). Catalysed by EGF-domain serine glucosyl/xylosyltransferase: 107036734.
* UDP-D-glucose + G13052 <=> UDP + G10981 (R09316, EC 2.4.1.-). Catalysed by UDP-glucose:O-linked fucose beta-1,3-glucosyltransferase: 107040861, 107040880.
* UDP-D-glucuronate + Thomsen-Friedenreich antigen <=> UDP + Glucuronylated core 1 glycans (linear) (R12482, EC 2.4.1.135). Catalysed by beta-1,3-glucuronyltransferase P: GlcAT-P (107046716).
* UDP-D-xylose + G03532 <=> UDP + G10913 (R12637, EC 2.4.2.62). Catalysed by xylosyl alpha-1,3-xylosyltransferase: Xxylt (107035736).

This pathway is Other types of O-glycan biosynthesis - Diachasma alloeum.
KEGG pathway dam00514
Class: Metabolism > Glycan biosynthesis and metabolism

O-linked glycosylation is the attachment of monosaccharides to the hydroxyl groups of amino acids, mostly serine and threonine, and is found in eukaryotes, archaea and bacteria. O-glycans exhibit diverse types of modifications where the innermost monosaccharide is N-acetylgalactosamine (map00512), mannose in mammals (map00515), and others (this map) including N-acetylglucosamine, fucose, glucose, galactose, mannose in yeast and arabinose in plants.
